Chromatin organisation > post-translational histone modification > histone lysine methylation > JmjC group histone demethylase activities > histone demethylase (JMJD6)
Secale cereale, MapMan bin assignment (PLAZA 5.0)

Identifier: 12.3.3.8.3
Parent bin: Chromatin organisation > post-translational histone modification > histone lysine methylation > JmjC group histone demethylase activities

Genes assigned to this bin (5):
- GWHGASIY041003
- GWHGASIY025689
- GWHGASIY009673
- GWHGASIY041007
- GWHGASIY043516
